A KEGG organism pathway
Organism: Mycobacterium branderi (Prokaryotes > Bacteria > Actinomycetota > Mycobacterium)
Projected from a reference pathway through KEGG orthologs, so not all of it need apply to this organism.

[Reactions]
- Perillyl aldehyde => Perillic acid. Perillyl aldehyde + H2O + NAD+ <=> Perillic acid + NADH + H+ (R06366, EC 1.2.1.3). Catalysed by aldehyde dehydrogenase (NAD+): MBRA_31390, MBRA_32880, MBRA_50400, MBRA_51760, MBRA_55620, MBRA_56760, MBRA_12920, MBRA_14200, MBRA_14700, MBRA_15520, aldA (MBRA_21640).
- (+)-trans-Carveol => (+)-(S)-Carvone. (+)-trans-Carveol + NAD+ <=> (+)-(S)-Carvone + NADH + H+ (R06117, EC 1.1.1.275). Catalysed by (+)-trans-carveol dehydrogenase: MBRA_55750, MBRA_56220, MBRA_56230.
- (R)-Limonene => Limonene-1,2-epoxide. (R)-Limonene + NADH + Oxygen + H+ <=> Limonene-1,2-epoxide + NAD+ + H2O (R06398, EC 1.14.13.107). Catalysed by limonene 1,2-monooxygenase: MBRA_38220, MBRA_57940, MBRA_19490.
- Limonene-1,2-epoxide => Limonene-1,2-diol. Limonene-1,2-epoxide + H2O <=> Limonene-1,2-diol (R05784, EC 3.3.2.8). Catalysed by limonene-1,2-epoxide hydrolase: MBRA_45660, MBRA_15590.
- (S)-Limonene => (4S)-Limonene-1,2-epoxide. (S)-Limonene + NADH + H+ + Oxygen <=> (4S)-Limonene-1,2-epoxide + NAD+ + H2O (R09385, EC 1.14.13.107). Catalysed by limonene 1,2-monooxygenase: MBRA_38220, MBRA_57940, MBRA_19490.
- (4S)-Limonene-1,2-epoxide => (1R,2R,4S)-Limonene-1,2-diol. (4S)-Limonene-1,2-epoxide + H2O <=> (1R,2R,4S)-Limonene-1,2-diol (R09387, EC 3.3.2.8). Catalysed by limonene-1,2-epoxide hydrolase: MBRA_45660, MBRA_15590.
- (S)-Limonene => (4S)-Limonene-1,2-epoxide. (S)-Limonene + NADPH + Oxygen + H+ <=> (4S)-Limonene-1,2-epoxide + NADP+ + H2O (R09389, EC 1.14.13.107). Catalysed by limonene 1,2-monooxygenase: MBRA_38220, MBRA_57940, MBRA_19490.
- (R)-Limonene => Limonene-1,2-epoxide. (R)-Limonene + NADPH + Oxygen + H+ <=> Limonene-1,2-epoxide + NADP+ + H2O (R09393, EC 1.14.13.107). Catalysed by limonene 1,2-monooxygenase: MBRA_38220, MBRA_57940, MBRA_19490.

Name of this pathway: Limonene and pinene degradation - Mycobacterium branderi
KEGG pathway mbrd00903
Class: Metabolism > Metabolism of terpenoids and polyketides
